Tetrahydrofolate biosynthesis in Streptomyces olivochromogenes

Class: Cofactor biosynthesis. Proteins placed by automatic annotation (unreviewed entries).

Sub-pathway: 2-amino-4-hydroxy-6-hydroxymethyl-7,8-dihydropteridine diphosphate from 7,8-dihydroneopterin triphosphate
Step 3 of 4: dihydroneopterin aldolase (EC 4.1.2.25). Genes: folB (SO3561_04750, A0A250VG91)
  7,8-dihydroneopterin = 6-hydroxymethyl-7,8-dihydropterin + glycolaldehyde [RHEA:10540]
Step 4 of 4: 2-amino-4-hydroxy-6-hydroxymethyldihydropteridine diphosphokinase (EC 2.7.6.3). Genes: SO3561_04749 (A0A250VGN9)
  6-hydroxymethyl-7,8-dihydropterin + ATP = (7,8-dihydropterin-6-yl)methyl diphosphate + AMP + H(+) [RHEA:11412]

Sub-pathway: 7,8-dihydrofolate from 2-amino-4-hydroxy-6-hydroxymethyl-7,8-dihydropteridine diphosphate and 4-aminobenzoate
Step 1 of 2: dihydropteroate synthase (EC 2.5.1.15). Genes: SO3561_04752 (A0A250VGC4)
  (7,8-dihydropterin-6-yl)methyl diphosphate + 4-aminobenzoate = 7,8-dihydropteroate + diphosphate [RHEA:19949]

Not placed at a step:
Other members. Genes: SO3561_02640 (A0A250VAE8)
